A KEGG organism pathway
Organism: Macrococcoides bohemicum (Prokaryotes > Bacteria > Bacilli > Macrococcoides)
The steps and any description are KEGG's general ones. This genome's genes are matched to them by orthology.

## Reaction sequence 1
Step 1: L-Serine => O-Acetyl-L-serine. L-Serine + Acetyl-CoA <=> O-Acetyl-L-serine + CoA (R00586, EC 2.3.1.30). Catalysed by serine O-acetyltransferase: cysE (HT586_11765).
Step 2: O-Acetyl-L-serine + Hydrogen sulfide => L-Cysteine. O-Acetyl-L-serine + Hydrogen sulfide <=> L-Cysteine + Acetate (R00897, EC 2.5.1.47). Catalysed by cysteine synthase: cysK (HT586_11935).

## Further reactions
  3'-Phosphoadenylyl sulfate => Adenylyl sulfate. 3'-Phosphoadenylyl sulfate + H2O <=> Adenylyl sulfate + Orthophosphate (R00508, EC 3.1.3.7). Catalysed by bifunctional oligoribonuclease and PAP phosphatase NrnA: HT586_08720.
  L-Homocysteine => Hydrogen sulfide. L-Homocysteine + H2O <=> Hydrogen sulfide + Ammonia + 2-Oxobutanoate (R01283, EC 4.4.1.2). Catalysed by cystathionine gamma-lyase / homocysteine desulfhydrase: HT586_11100.
  Hydrogen sulfide => Polysulfide. n Hydrogen sulfide + n Quinone <=> Polysulfide + n Hydroquinone (R10152, EC 1.8.5.4). Catalysed by sulfide:quinone oxidoreductase: HT586_01955.
  Thiosulfate => Sulfite. Thiosulfate + Cyanide ion <=> Sulfite + Thiocyanate (R01931, EC 2.8.1.1). Catalysed by thiosulfate/3-mercaptopyruvate sulfurtransferase: HT586_06895.
  L-Homoserine => O-Succinyl-L-homoserine. Succinyl-CoA + L-Homoserine <=> CoA + O-Succinyl-L-homoserine (R01777, EC 2.3.1.46). Catalysed by homoserine O-succinyltransferase/O-acetyltransferase: HT586_01050.

This pathway is Sulfur metabolism - Macrococcoides bohemicum.
KEGG pathway mboe00920
Class: Metabolism > Energy metabolism

## Modules complete in this genome
  Cysteine biosynthesis, serine => cysteine (M00021)
